Lipopolysaccharide biosynthesis - Pseudomonas amygdali
KEGG pathway pamg00540
Organism: Pseudomonas amygdali (Prokaryotes > Bacteria > other Gammaproteobacteria > Pseudomonas)
Derived from the reference map by orthology, which does not show that the pathway is active here.
Class: Metabolism > Glycan biosynthesis and metabolism

Lipopolysaccharide (LPS) is the major component of the outer membrane of Gram-negative bacteria consisting of three domains: a hydrophobic anchor called lipid A, a non-repeating core oligosaccharide (OS) and a repetitive glycan polymer called O-antigen or O-polysaccharide (O-PS). The enzymes for the biosynthesis of lipid A are well conserved among Gram-negative bacterial species. The core OS connecting lipid A with O-antigen is divided into inner and outer parts. Five core types, K-12 and R1-R4, are identified in Escherichia coli, with the common inner part composed of Kdo (ketodeoxyoctulosonic acid) and Hep (heptose) residues and the outer part made of various sugar residues. O-antigen is the most variable part used for serotyping of pathogenic Escherichia coli, where about 170 types are known. All three domains are involved in toxicity, pathogenicity, antimicrobial resistance and other activities.

KDO2-lipid A biosynthesis, Raetz pathway, LpxL-LpxM type (module M00060, partly present):
1. UDP-N-acetyl-alpha-D-glucosamine => UDP-3-O-(3-hydroxytetradecanoyl)-N-acetylglucosamine. (3R)-3-Hydroxytetradecanoyl-[acyl-carrier protein] + UDP-N-acetyl-alpha-D-glucosamine <=> Acyl-carrier protein + UDP-3-O-(3-hydroxytetradecanoyl)-N-acetylglucosamine (R04567, EC 2.3.1.129). Catalysed by UDP-N-acetylglucosamine acyltransferase: BKM19_009740.
2. UDP-3-O-(3-hydroxytetradecanoyl)-N-acetylglucosamine => UDP-3-O-(3-hydroxytetradecanoyl)-D-glucosamine. UDP-3-O-(3-hydroxytetradecanoyl)-N-acetylglucosamine + H2O <=> UDP-3-O-(3-hydroxytetradecanoyl)-D-glucosamine + Acetate (R04587, EC 3.5.1.108). Catalysed by UDP-3-O-[3-hydroxymyristoyl] N-acetylglucosamine deacetylase: BKM19_024145.
3. UDP-3-O-(3-hydroxytetradecanoyl)-D-glucosamine => UDP-2,3-bis(3-hydroxytetradecanoyl)glucosamine. UDP-3-O-(3-hydroxytetradecanoyl)-D-glucosamine + (3R)-3-Hydroxytetradecanoyl-[acyl-carrier protein] <=> UDP-2,3-bis(3-hydroxytetradecanoyl)glucosamine + Acyl-carrier protein (R04550, EC 2.3.1.191). Catalysed by UDP-3-O-[3-hydroxymyristoyl] glucosamine N-acyltransferase: lpxD (BKM19_009730).
4. UDP-2,3-bis(3-hydroxytetradecanoyl)glucosamine => Lipid X. UDP-2,3-bis(3-hydroxytetradecanoyl)glucosamine + H2O <=> UMP + Lipid X (R04549, EC 3.6.1.54). Catalysed by UDP-2,3-diacylglucosamine hydrolase: lpxH (BKM19_010905).
5. UDP-2,3-bis(3-hydroxytetradecanoyl)glucosamine + Lipid X => Lipid A disaccharide. Reaction R04606. No gene is listed for this step.
6. Lipid A disaccharide => 2,3,2'3'-Tetrakis(3-hydroxytetradecanoyl)-D-glucosaminyl-1,6-beta-D-glucosamine 1,4'-bisphosphate. ATP + Lipid A disaccharide <=> ADP + 2,3,2'3'-Tetrakis(3-hydroxytetradecanoyl)-D-glucosaminyl-1,6-beta-D-glucosamine 1,4'-bisphosphate (R04657, EC 2.7.1.130). Catalysed by tetraacyldisaccharide 4'-kinase: BKM19_010655.
7. 2,3,2'3'-Tetrakis(3-hydroxytetradecanoyl)-D-glucosaminyl-1,6-beta-D-glucosamine 1,4'-bisphosphate => 3-Deoxy-D-manno-octulosonyl-lipid IV(A). 2,3,2'3'-Tetrakis(3-hydroxytetradecanoyl)-D-glucosaminyl-1,6-beta-D-glucosamine 1,4'-bisphosphate + CMP-3-deoxy-D-manno-octulosonate <=> 3-Deoxy-D-manno-octulosonyl-lipid IV(A) + CMP (R04658, EC 2.4.99.12). Catalysed by 3-deoxy-D-manno-octulosonic-acid transferase: BKM19_004325.
8. 3-Deoxy-D-manno-octulosonyl-lipid IV(A) => KDO2-lipid IVA. 3-Deoxy-D-manno-octulosonyl-lipid IV(A) + CMP-3-deoxy-D-manno-octulosonate <=> KDO2-lipid IVA + CMP (R05074, EC 2.4.99.13). Catalysed by 3-deoxy-D-manno-octulosonic-acid transferase: BKM19_004325.
9. KDO2-lipid IVA => Lauroyl-KDO2-lipid IV(A). Dodecanoyl-[acyl-carrier protein] + KDO2-lipid IVA <=> Lauroyl-KDO2-lipid IV(A) + Acyl-carrier protein (R05146, EC 2.3.1.241). Catalysed by Kdo2-lipid IVA lauroyltransferase/acyltransferase: BKM19_000600, BKM19_010550.
10. Lauroyl-KDO2-lipid IV(A) => KDO2-lipid A. Reaction R05075. No gene is listed for this step.

Further reactions:
* 1-Dephospho-KDO2-lipid A => 1-PEtN-KDO2-lipid A. Phosphatidylethanolamine + 1-Dephospho-KDO2-lipid A <=> Diacylglycerol + 1-PEtN-KDO2-lipid A (R12202, EC 2.7.8.43). Catalysed by lipid A ethanolaminephosphotransferase: BKM19_010250.
* Lipid IVB => Deacyl-lipid IVB. Lipid IVB + H2O <=> Deacyl-lipid IVB + (R)-3-Hydroxymyristic acid (R12198, EC 3.1.1.-). Catalysed by lipid A 3-O-deacylase: BKM19_007465.
* 2,3,2'3'-Tetrakis(3-hydroxytetradecanoyl)-D-glucosaminyl-1,6-beta-D-glucosamine 1,4'-bisphosphate => Deacyl-lipid IVA. 2,3,2'3'-Tetrakis(3-hydroxytetradecanoyl)-D-glucosaminyl-1,6-beta-D-glucosamine 1,4'-bisphosphate + H2O <=> Deacyl-lipid IVA + (R)-3-Hydroxymyristic acid (R12199, EC 3.1.1.-). Catalysed by lipid A 3-O-deacylase: BKM19_007465.
* KDO2-lipid A => KDO2-lipid A 1-(2-aminoethyl diphosphate). Phosphatidylethanolamine + KDO2-lipid A <=> Diacylglycerol + KDO2-lipid A 1-(2-aminoethyl diphosphate) (R11555, EC 2.7.8.43). Catalysed by lipid A ethanolaminephosphotransferase: BKM19_010250.
* KDO2-lipid A 1-(2-aminoethyl diphosphate) => KDO2-lipid A 1,4'-bis(2-aminoethyl diphosphate). Phosphatidylethanolamine + KDO2-lipid A 1-(2-aminoethyl diphosphate) <=> Diacylglycerol + KDO2-lipid A 1,4'-bis(2-aminoethyl diphosphate) (R11557, EC 2.7.8.43). Catalysed by lipid A ethanolaminephosphotransferase: BKM19_010250.
* KDO2-lipid A => (S)-2-Hydroxymyristate-modified lipid A. KDO2-lipid A + 2-Oxoglutarate + Oxygen <=> (S)-2-Hydroxymyristate-modified lipid A + Succinate + CO2 (R12210, EC 1.14.11.-). Catalysed by beta-hydroxylase: BKM19_010360.
* D-Arabinose 5-phosphate => 3-Deoxy-D-manno-octulosonate 8-phosphate. 3-Deoxy-D-manno-octulosonate 8-phosphate + Orthophosphate <=> Phosphoenolpyruvate + D-Arabinose 5-phosphate + H2O (R03254, EC 2.5.1.55). Catalysed by 2-dehydro-3-deoxyphosphooctonate aldolase (KDO 8-P synthase): BKM19_009775.
* 3-Deoxy-D-manno-octulosonate 8-phosphate => 3-Deoxy-D-manno-octulosonate. 3-Deoxy-D-manno-octulosonate 8-phosphate + H2O <=> 3-Deoxy-D-manno-octulosonate + Orthophosphate (R03350, EC 3.1.3.45). Catalysed by 3-deoxy-D-manno-octulosonate 8-phosphate phosphatase (KDO 8-P phosphatase): BKM19_024385.
* 3-Deoxy-D-manno-octulosonate => CMP-3-deoxy-D-manno-octulosonate. CTP + 3-Deoxy-D-manno-octulosonate <=> Diphosphate + CMP-3-deoxy-D-manno-octulosonate (R03351, EC 2.7.7.38). Catalysed by 3-deoxy-manno-octulosonate cytidylyltransferase (CMP-KDO synthetase): BKM19_010665.
* Sedoheptulose 7-phosphate <=> D-glycero-beta-D-manno-Heptose 7-phosphate (R05645, EC 5.3.1.28). Catalysed by D-sedoheptulose 7-phosphate isomerase: BKM19_024245.
* D-glycero-beta-D-manno-Heptose 7-phosphate => D-glycero-beta-D-manno-Heptose 1,7-bisphosphate. ATP + D-glycero-beta-D-manno-Heptose 7-phosphate <=> ADP + D-glycero-beta-D-manno-Heptose 1,7-bisphosphate (R05646, EC 2.7.1.167). Catalysed by D-beta-D-heptose 7-phosphate kinase / D-beta-D-heptose 1-phosphate adenosyltransferase: BKM19_004300.
* D-glycero-beta-D-manno-Heptose 1,7-bisphosphate => D-glycero-beta-D-manno-Heptose 1-phosphate. D-glycero-beta-D-manno-Heptose 1,7-bisphosphate + H2O <=> D-glycero-beta-D-manno-Heptose 1-phosphate + Orthophosphate (R05647, EC 3.1.3.82). Catalysed by D-glycero-D-manno-heptose 1,7-bisphosphate phosphatase: BKM19_000580.
* D-glycero-beta-D-manno-Heptose 1-phosphate => ADP-D-glycero-beta-D-manno-heptose. ATP + D-glycero-beta-D-manno-Heptose 1-phosphate <=> Diphosphate + ADP-D-glycero-beta-D-manno-heptose (R05644, EC 2.7.7.70). Catalysed by D-beta-D-heptose 7-phosphate kinase / D-beta-D-heptose 1-phosphate adenosyltransferase: BKM19_004300.
* Sedoheptulose 7-phosphate <=> D-glycero-alpha-D-manno-Heptose 7-phosphate (R09769, EC 5.3.1.28). Catalysed by D-sedoheptulose 7-phosphate isomerase: BKM19_024245.
* D-glycero-alpha-D-manno-Heptose 1,7-bisphosphate => D-glycero-alpha-D-manno-Heptose 1-phosphate. D-glycero-alpha-D-manno-Heptose 1,7-bisphosphate + H2O <=> D-glycero-alpha-D-manno-Heptose 1-phosphate + Orthophosphate (R09771, EC 3.1.3.83). Catalysed by D-glycero-D-manno-heptose 1,7-bisphosphate phosphatase: BKM19_000580.
* Octadecanoyl-[acyl-carrier protein] + H. pylori KDO2-lipid IVA <=> Stearoyl-KDO2-lipid IVA + Acyl-carrier protein (R12193, EC 2.3.1.-). Catalysed by Kdo2-lipid IVA lauroyltransferase/acyltransferase: BKM19_000600, BKM19_010550.
* D-Arabinose 5-phosphate <=> D-Ribulose 5-phosphate (R01530, EC 5.3.1.13). Catalysed by arabinose-5-phosphate isomerase: BKM19_024380.
* 3-Deoxy-D-manno-octulosonyl-lipid IV(A) + CMP-3-deoxy-D-manno-octulosonate <=> Di[3-deoxy-D-manno-octulosonyl]-lipid IV(A) + CMP (R06285, EC 2.4.99.13). Catalysed by 3-deoxy-D-manno-octulosonic-acid transferase: BKM19_004325.

Other genes on the map:
* waaC (BKM19_004220): lipopolysaccharide heptosyltransferase I [K02841; EC 2.4.99.23]
* waaF (BKM19_004215): lipopolysaccharide heptosyltransferase II [K02843; EC 2.4.99.24]
* BKM19_004230: lipopolysaccharide core heptose(I) kinase RfaP [K02848; EC 2.7.1.235]
* BKM19_004225: glucosyltransferase I RfaG [K02844; EC 2.4.1.-]
